S-adenosyl-L-methionine biosynthesis in Colobus angolensis palliatus

Class: Amino-acid biosynthesis. Proteins placed by automatic annotation (unreviewed entries).

Sub-pathway: S-adenosyl-L-methionine from L-methionine
Step 1 of 1: methionine adenosyltransferase (EC 2.5.1.6). Genes: ENSCANG00000029085.1 (A0A2K5I3Y1), ENSCANG00000039064.1 (A0A2K5JQN8)
  L-methionine + ATP + H2O = S-adenosyl-L-methionine + phosphate + diphosphate [RHEA:21080]

Not placed at a step:
Other members. Genes: ENSCANG00000035233.1 (A0A2K5J456), ENSCANG00000037443.1 (A0A2K5JH44)
